Organism: Eptatretus burgeri. Proteins placed by automatic annotation (unreviewed entries).

Sub-pathway: D-glyceraldehyde 3-phosphate and glycerone phosphate from D-glucose
Step 1 of 4: hexokinase (EC 2.7.1.1); glucokinase (EC 2.7.1.2). Genes: ENSEBUG00000003343.1 (A0A8C4PY30), ENSEBUG00000009916.1 (A0A8C4QHY7)
  D-glucose + ATP = D-glucose 6-phosphate + ADP + H(+) [RHEA:17825]
  a D-hexose + ATP = a D-hexose 6-phosphate + ADP + H(+) [RHEA:22740]
Step 1 of 4: hexokinase (EC 2.7.1.1); glucokinase (EC 2.7.1.2). Genes: ENSEBUG00000007341.1 (A0A8C4Q821)
  D-glucose + ATP = D-glucose 6-phosphate + ADP + H(+) [RHEA:17825]
  a D-hexose + ATP = a D-hexose 6-phosphate + ADP + H(+) [RHEA:22740]
  D-fructose + ATP = D-fructose 6-phosphate + ADP + H(+) [RHEA:16125]
Step 2 of 4: glucose-6-phosphate isomerase (EC 5.3.1.9). Genes: pgi (A0A8C4NCZ3)
  alpha-D-glucose 6-phosphate = beta-D-fructose 6-phosphate [RHEA:11816]
Step 3 of 4: 6-phosphofructokinase (EC 2.7.1.11). Genes: ENSEBUG00000007995.1 (A0A8C4QAS6), ENSEBUG00000009599.1 (A0A8C4QI26), ENSEBUG00000012293.1 (A0A8C4QV51)
  beta-D-fructose 6-phosphate + ATP = beta-D-fructose 1,6-bisphosphate + ADP + H(+) [RHEA:16109]
Step 4 of 4: fructose-bisphosphate aldolase (EC 4.1.2.13). Genes: aldolase-2 (Q9U5F8), Q9U5F9, ENSEBUG00000004603.1 (A0A8C4NFN8), ENSEBUG00000012049.1 (A0A8C4QRD3)
  beta-D-fructose 1,6-bisphosphate = D-glyceraldehyde 3-phosphate + dihydroxyacetone phosphate [RHEA:14729]

Sub-pathway: D-glyceraldehyde 3-phosphate from glycerone phosphate
Step 1 of 1: triose-phosphate isomerase (EC 5.3.1.1); methylglyoxal synthase (EC 4.2.3.3). Genes: Q9U5G1, ENSEBUG00000016610.1 (A0A8C4RAA7)
  D-glyceraldehyde 3-phosphate = dihydroxyacetone phosphate [RHEA:18585]
  dihydroxyacetone phosphate = methylglyoxal + phosphate [RHEA:17937]

Sub-pathway: pyruvate from D-glyceraldehyde 3-phosphate
Step 1 of 5: glyceraldehyde-3-phosphate dehydrogenase (phosphorylating) (EC 1.2.1.12); glyceraldehyde-3-phosphate dehydrogenase (NAD(P)(+)) (phosphorylating) (EC 1.2.1.59). Genes: ENSEBUG00000010165.1 (A0A8C4QIZ4)
  D-glyceraldehyde 3-phosphate + phosphate + NAD(+) = (2R)-3-phospho-glyceroyl phosphate + NADH + H(+) [RHEA:10300]
Step 1 of 5: glyceraldehyde-3-phosphate dehydrogenase (phosphorylating) (EC 1.2.1.12); glyceraldehyde-3-phosphate dehydrogenase (NAD(P)(+)) (phosphorylating) (EC 1.2.1.59). Genes: ENSEBUG00000006892.1 (A0A8C4Q6B9)
  D-glyceraldehyde 3-phosphate + phosphate + NAD(+) = (2R)-3-phospho-glyceroyl phosphate + NADH + H(+) [RHEA:10300]
  S-nitroso-L-cysteinyl-[GAPDH] + L-cysteinyl-[protein] = L-cysteinyl-[GAPDH] + S-nitroso-L-cysteinyl-[protein] [RHEA:66684]
Step 2 of 5: phosphoglycerate kinase (EC 2.7.2.3). Genes: ENSEBUG00000000741.1 (A0A8C4N3Y7), ENSEBUG00000014562.1 (A0A8C4R1H0)
  (2R)-3-phosphoglycerate + ATP = (2R)-3-phospho-glyceroyl phosphate + ADP [RHEA:14801]
Step 4 of 5: phosphopyruvate hydratase (EC 4.2.1.11). Genes: Q9U5F7, ENSEBUG00000007821.1 (A0A8C4QA38)
  (2R)-2-phosphoglycerate = phosphoenolpyruvate + H2O [RHEA:10164]
Step 5 of 5: pyruvate kinase (EC 2.7.1.40). Genes: ENSEBUG00000002787.1 (A0A8C4NC91), ENSEBUG00000012721.1 (A0A8C4QVL6)
  pyruvate + ATP = phosphoenolpyruvate + ADP + H(+) [RHEA:18157]

Not placed at a step:
Other members. Genes: ENSEBUG00000009115.1 (A0A8C4QGS3)

Pathway: glycolysis (carbohydrate degradation) in Eptatretus burgeri.
